Organism: Helianthus annuus
Source: MapMan bin assignment (PLAZA 5.0)

Genes assigned to this bin (1):
- HanXRQChr15g0492741

MapMan bin: Cell cycle organisation > DNA replication > preinitiation > origin recognition complex > component ORC3
Identifier: 13.2.1.1.3
Parent bin: Cell cycle organisation > DNA replication > preinitiation > origin recognition complex
